Organism: Melghiribacillus thermohalophilus. Proteins placed by automatic annotation (unreviewed entries).

Member: purine-nucleoside phosphorylase (EC 2.4.2.1). Genes: EDD68_103200 (A0A4V2V2L9)
  a purine 2'-deoxy-D-ribonucleoside + phosphate = a purine nucleobase + 2-deoxy-alpha-D-ribose 1-phosphate [RHEA:36431]

Pathway: purine nucleoside salvage (purine metabolism) in Melghiribacillus thermohalophilus.
